4-aminobutanoate degradation in Anolis carolinensis

Class: Amino-acid degradation. Proteins placed by automatic annotation (unreviewed entries).

Member: succinate-semialdehyde dehydrogenase (NAD(+)) (EC 1.2.1.24); succinate-semialdehyde dehydrogenase [NAD(P)(+)] (EC 1.2.1.16). Genes: aldh5a1 (G1KB06)
  succinate semialdehyde + NAD(+) + H2O = succinate + NADH + 2 H(+) [RHEA:13217]
